Bacterial chemotaxis - Vibrio campbellii ATCC BAA-1116
KEGG pathway vha02030
Organism: Vibrio campbellii ATCC BAA-1116 (Prokaryotes > Bacteria > other Gammaproteobacteria > Vibrio)
Projected from a reference pathway through KEGG orthologs, so not all of it need apply to this organism.
Class: Cellular Processes > Cell motility

## Interactions and regulation (reference wiring, genes placed by orthology)
* Key: -> activation, -| inhibition, => induced expression, =| repressed expression, --- binding, -+- dissociation, ..> indirect effect, -/- lost interaction, ... state change.
* VIBHAR_03141 [cheA] -> VIBHAR_02545 [cheY]/VIBHAR_03143 [cheY]; VIBHAR_03140 [cheB]; VIBHAR_01282 [cheV] group (VIBHAR_01282 [cheV], VIBHAR_02869 [cheV], VIBHAR_05250 [cheV], VIBHAR_05890 [cheV]) (phosphorylation)
* VIBHAR_03140 [cheB] -> VIBHAR_00119 [mcp] group (VIBHAR_00119 [mcp], VIBHAR_00866 [mcp], VIBHAR_01518 [mcp], VIBHAR_01753 [mcp], VIBHAR_01884 [mcp], VIBHAR_02244 [mcp], VIBHAR_02368 [mcp], VIBHAR_02418 [mcp], VIBHAR_02691 [mcp], VIBHAR_02788 [mcp], VIBHAR_04784 [mcp], VIBHAR_05097 [mcp], VIBHAR_05136 [mcp], VIBHAR_05150 [mcp], VIBHAR_05387 [mcp], VIBHAR_05406 [mcp], VIBHAR_05691 [mcp], VIBHAR_05936 [mcp], VIBHAR_06314 [mcp], VIBHAR_07022 [mcp]); VIBHAR_06258 [aer] (demethylation, inhibition)
* VIBHAR_06258 [aer] -> the complex of VIBHAR_03137 [cheW]/VIBHAR_03138 [cheW] + VIBHAR_03141 [cheA]
* VIBHAR_00119 [mcp] group -> the complex of VIBHAR_03137 [cheW]/VIBHAR_03138 [cheW] + VIBHAR_03141 [cheA]
* VIBHAR_02545 [cheY]/VIBHAR_03143 [cheY] ..> the complex of VIBHAR_03153 [fliN]/VIBHAR_04968 [fliN] + VIBHAR_03154 [fliM] + VIBHAR_03161 [fliG]/VIBHAR_04974 [fliG]
* the complex of VIBHAR_03153 [fliN]/VIBHAR_04968 [fliN] + VIBHAR_03154 [fliM] + VIBHAR_03161 [fliG]/VIBHAR_04974 [fliG] ..> the complex of VIBHAR_01176 [motA]/VIBHAR_04950 [motA] + VIBHAR_01177 [motB]/VIBHAR_04949 [motB]
* VIBHAR_01283 [cheR] -> VIBHAR_00119 [mcp] group; VIBHAR_06258 [aer] (methylation, inhibition)
* VIBHAR_03142 [cheZ] -| VIBHAR_02545 [cheY]/VIBHAR_03143 [cheY] (dephosphorylation)
* VIBHAR_00011 [cheX] -| VIBHAR_02545 [cheY]/VIBHAR_03143 [cheY] (dephosphorylation)
* VIBHAR_03153 [fliN]/VIBHAR_04968 [fliN] -| VIBHAR_02545 [cheY]/VIBHAR_03143 [cheY] (dephosphorylation)
* Maltose -> VIBHAR_05214 [malE]
* D-Ribose -> VIBHAR_06143 [rbsB]

## Genes
* VIBHAR_00119: hypothetical protein [K03406]
* VIBHAR_00866: hypothetical protein [K03406]
* VIBHAR_01518: hypothetical protein [K03406]
* VIBHAR_01753: hypothetical protein [K03406]
* VIBHAR_01884: hypothetical protein [K03406]
* VIBHAR_02244: hypothetical protein [K03406]
* VIBHAR_02368: hypothetical protein [K03406]
* VIBHAR_02418: hypothetical protein [K03406]
* VIBHAR_02691: hypothetical protein [K03406]
* VIBHAR_02788: hypothetical protein [K03406]
* VIBHAR_04784: hypothetical protein [K03406]
* VIBHAR_05097: hypothetical protein [K03406]
* VIBHAR_05136: hypothetical protein [K03406]
* VIBHAR_05150: hypothetical protein [K03406]
* VIBHAR_05387: hypothetical protein [K03406]
* VIBHAR_05406: hypothetical protein [K03406]
* VIBHAR_05691: hypothetical protein [K03406]
* VIBHAR_05936: hypothetical protein [K03406]
* VIBHAR_06314: hypothetical protein [K03406]
* VIBHAR_07022: hypothetical protein [K03406]
* VIBHAR_06258: hypothetical protein [K03776]
* VIBHAR_05214: hypothetical protein [K10108]
* VIBHAR_06143: hypothetical protein [K10439]
* VIBHAR_03141: hypothetical protein [K03407; EC 2.7.13.3]
* VIBHAR_03137: hypothetical protein [K03408]
* VIBHAR_03138: hypothetical protein [K03408]
* VIBHAR_02545: hypothetical protein [K03413]
* VIBHAR_03143: hypothetical protein [K03413]
* VIBHAR_03142: hypothetical protein [K03414]
* VIBHAR_00011: hypothetical protein [K03409]
* VIBHAR_03140: hypothetical protein [K03412; EC 3.1.1.61, 3.5.1.44]
* VIBHAR_01282: hypothetical protein [K03415]
* VIBHAR_02869: hypothetical protein [K03415]
* VIBHAR_05250: hypothetical protein [K03415]
* VIBHAR_05890: hypothetical protein [K03415]
* VIBHAR_01283: hypothetical protein [K00575; EC 2.1.1.80]
* VIBHAR_03161: hypothetical protein [K02410]
* VIBHAR_04974: hypothetical protein [K02410]
* VIBHAR_03154: hypothetical protein [K02416]
* VIBHAR_03153: hypothetical protein [K02417]
* VIBHAR_04968: hypothetical protein [K02417]
* VIBHAR_01176: hypothetical protein [K02556]
* VIBHAR_04950: hypothetical protein [K02556]
* VIBHAR_01177: hypothetical protein [K02557]
* VIBHAR_04949: hypothetical protein [K02557]
